A KEGG organism pathway
Organism: Zymoseptoria tritici (Eukaryotes > Fungi > Ascomycetes > Dothideomycetes)
Derived from the reference map by orthology, which does not show that the pathway is active here.

Reactions
* Succinate + Quinone => Fumarate + Hydroquinone. Quinone + Succinate <=> Hydroquinone + Fumarate (R02164, EC 1.3.5.1). Catalysed by succinate dehydrogenase (ubiquinone) flavoprotein subunit: SDH1 (MYCGRDRAFT_53658), MYCGRDRAFT_71498; succinate dehydrogenase (ubiquinone) iron-sulfur subunit: SDH2 (MYCGRDRAFT_74146); succinate dehydrogenase (ubiquinone) cytochrome b560 subunit: SDH3_2 (MYCGRDRAFT_48520), SDH3 (MYCGRDRAFT_74581); succinate dehydrogenase (ubiquinone) membrane anchor subunit: SDH4 (MYCGRDRAFT_57478).
* Ubiquinone + NADH + H+ => Ubiquinol + NAD+. Ubiquinone + NADH + H+ + 4 H+ <=> Ubiquinol + NAD+ + 4 H+ (R11945, EC 7.1.1.2). Catalysed by NADH dehydrogenase (ubiquinone) Fe-S protein 1: MYCGRDRAFT_99175; NADH dehydrogenase (ubiquinone) Fe-S protein 2: MYCGRDRAFT_104474; NADH dehydrogenase (ubiquinone) Fe-S protein 3: MYCGRDRAFT_71354; NADH dehydrogenase (ubiquinone) Fe-S protein 7: MYCGRDRAFT_101715; NADH dehydrogenase (ubiquinone) Fe-S protein 8: MYCGRDRAFT_104956; NADH dehydrogenase (ubiquinone) flavoprotein 1: MYCGRDRAFT_99503; NADH dehydrogenase (ubiquinone) flavoprotein 2: MYCGRDRAFT_73335.
* Ubiquinone + Succinate <=> Ubiquinol + Fumarate (R13223, EC 1.3.5.1). Catalysed by succinate dehydrogenase (ubiquinone) flavoprotein subunit: SDH1, MYCGRDRAFT_71498; succinate dehydrogenase (ubiquinone) iron-sulfur subunit: SDH2.

Other genes on the map
* MYCGRDRAFT_100120: cytochrome c [K08738]
* MYCGRDRAFT_101240: hypothetical protein [K02149]
* MYCGRDRAFT_101277: hypothetical protein [K03661]
* MYCGRDRAFT_101464: hypothetical protein [K00415]
* MYCGRDRAFT_102012: hypothetical protein [K02265]
* MYCGRDRAFT_102202: hypothetical protein [K02152]
* MYCGRDRAFT_102469: ATP synthase subunit 4, mitochondrial [K02127]
* MYCGRDRAFT_102541: F1F0 ATP synthase subunit d [K02138]
* MYCGRDRAFT_102585: ATP synthase subunit 5, mitochondrial [K02137]
* MYCGRDRAFT_102837: F1F0 ATP synthase subunit alpha [K02132]
* MYCGRDRAFT_103505: ATP synthase F1-sector subunit beta [K02133; EC 7.1.2.2]
* MYCGRDRAFT_103595: hypothetical protein [K02128]
* MYCGRDRAFT_104178: hypothetical protein [K03964]
* MYCGRDRAFT_104198: hypothetical protein [K02134]
* MYCGRDRAFT_104644: hypothetical protein [K03949]
* MYCGRDRAFT_104853: hypothetical protein [K00419]
* MYCGRDRAFT_105540: hypothetical protein [K03950]
* MYCGRDRAFT_106475: hypothetical protein [K02142]
* MYCGRDRAFT_107003: hypothetical protein [K02140]
* MYCGRDRAFT_107389: hypothetical protein [K02259; EC 1.17.99.9]
* MYCGRDRAFT_107974: hypothetical protein [K03885; EC 1.6.5.9]
* MYCGRDRAFT_108469: hypothetical protein [K00416]
* MYCGRDRAFT_110313: hypothetical protein [K03939]
* MYCGRDRAFT_110654: hypothetical protein [K03885; EC 1.6.5.9]
* MYCGRDRAFT_19626: hypothetical protein [K03959]
* MYCGRDRAFT_29525: hypothetical protein [K03965]
* MYCGRDRAFT_31400: hypothetical protein [K02269]
* MYCGRDRAFT_40224: hypothetical protein [K02153]
* MYCGRDRAFT_40414: hypothetical protein [K03938]
* ACP1 (MYCGRDRAFT_43420): ACP1 mitochondrial matrix acyl carrier protein [K03955]
* MYCGRDRAFT_45721: hypothetical protein [K02264]
* MYCGRDRAFT_46255: hypothetical protein [K02128]
* MYCGRDRAFT_46697: hypothetical protein [K02145; EC 7.1.2.2]
* MYCGRDRAFT_50126: hypothetical protein [K03953]
* MYCGRDRAFT_53984: hypothetical protein [K02267]
* MYCGRDRAFT_54447: hypothetical protein [K02155]
* MYCGRDRAFT_58858: hypothetical protein [K02150]
* MYCGRDRAFT_59052: H(+)-exporting P2-type ATPase [K01535; EC 7.1.2.1]
* MYCGRDRAFT_60824: cytochrome c1 [K00413]
* MYCGRDRAFT_62661: F1F0 ATP synthase subunit f [K02139]
* MYCGRDRAFT_64667: hypothetical protein [K02266]
* MYCGRDRAFT_65322: hypothetical protein [K02146]
* MYCGRDRAFT_65527: hypothetical protein [K02257; EC 2.5.1.141]
* MYCGRDRAFT_66030: hypothetical protein [K00418]
* MYCGRDRAFT_66746: hypothetical protein [K01549]
* MYCGRDRAFT_67138: hypothetical protein [K02148]
* MYCGRDRAFT_67205: hypothetical protein [K02258]
* MYCGRDRAFT_69273: hypothetical protein [K02141]
* MYCGRDRAFT_69748: hypothetical protein [K02154]
* MYCGRDRAFT_71411: v-type proton ATPase subunit B [K02147]
* MYCGRDRAFT_72064: hypothetical protein [K01507; EC 3.6.1.1]
* MYCGRDRAFT_72141: hypothetical protein [K02151]
* MYCGRDRAFT_74173: hypothetical protein [K03885; EC 1.6.5.9]
* MYCGRDRAFT_75376: hypothetical protein [K00411; EC 7.1.1.8]
* MYCGRDRAFT_76066: hypothetical protein [K03885; EC 1.6.5.9]
* MYCGRDRAFT_76276: hypothetical protein [K03952]
* MYCGRDRAFT_76293: hypothetical protein [K02263]
* MYCGRDRAFT_77325: hypothetical protein [K00417]
* MYCGRDRAFT_80934: hypothetical protein [K02136]
* MYCGRDRAFT_80959: hypothetical protein [K02143]
* MYCGRDRAFT_82439: hypothetical protein [K02135]
* MYCGRDRAFT_82666: hypothetical protein [K11353]
* MYCGRDRAFT_82889: hypothetical protein [K02272]
* MYCGRDRAFT_87601: hypothetical protein [K03937]
* MYCGRDRAFT_98472: hypothetical protein [K03963]
* MYCGRDRAFT_98901: hypothetical protein [K02144]

Compounds on the reference map, across all species
H2O; ATP; NAD+; NADH; Oxygen; ADP; Orthophosphate; Diphosphate; Succinate; H+; Fumarate; Triphosphate

Name of this pathway: Oxidative phosphorylation - Zymoseptoria tritici
KEGG pathway ztr00190
Class: Metabolism > Energy metabolism

Modules complete in this genome
* NADH dehydrogenase (ubiquinone) Fe-S protein/flavoprotein complex, mitochondria (M00143)
* Succinate dehydrogenase (ubiquinone) (M00148)
